# Biotin metabolism - Pseudarthrobacter chlorophenolicus
KEGG pathway ach00780
Organism: Pseudarthrobacter chlorophenolicus (Prokaryotes > Bacteria > Actinomycetota > Pseudarthrobacter)
Genes are placed on KEGG's reference pathway by orthology. The organism may not use every step.
Class: Metabolism > Metabolism of cofactors and vitamins

[Reactions]
- Malonyl-[acp] methyl ester => 3-Ketoglutaryl-[acp] methyl ester. Malonyl-[acp] methyl ester + Malonyl-[acyl-carrier protein] <=> 3-Ketoglutaryl-[acp] methyl ester + CO2 + Acyl-carrier protein (R10115, EC 2.3.1.179). Catalysed by 3-oxoacyl-[acyl-carrier-protein] synthase II: Achl_0347, Achl_2208, Achl_4576.
- 3-Ketoglutaryl-[acp] methyl ester => 3-Hydroxyglutaryl-[acp] methyl ester. 3-Ketoglutaryl-[acp] methyl ester + NADPH + H+ <=> 3-Hydroxyglutaryl-[acp] methyl ester + NADP+ (R10116, EC 1.1.1.100). Catalysed by 3-oxoacyl-[acyl-carrier protein] reductase: Achl_1872, Achl_1892, Achl_2758, Achl_3307, Achl_4412.
- Glutaryl-[acp] methyl ester => 3-Ketopimeloyl-[acp] methyl ester. Glutaryl-[acp] methyl ester + Malonyl-[acyl-carrier protein] <=> 3-Ketopimeloyl-[acp] methyl ester + CO2 + Acyl-carrier protein (R10119, EC 2.3.1.179). Catalysed by 3-oxoacyl-[acyl-carrier-protein] synthase II: Achl_0347, Achl_2208, Achl_4576.
- 3-Ketopimeloyl-[acp] methyl ester => 3-Hydroxypimeloyl-[acp] methyl ester. 3-Ketopimeloyl-[acp] methyl ester + NADPH + H+ <=> 3-Hydroxypimeloyl-[acp] methyl ester + NADP+ (R10120, EC 1.1.1.100). Catalysed by 3-oxoacyl-[acyl-carrier protein] reductase: Achl_1872, Achl_1892, Achl_2758, Achl_3307, Achl_4412.
- Dethiobiotin => Biotin. Dethiobiotin + Sulfur donor + 2 S-Adenosyl-L-methionine + 2 e- + 2 H+ <=> Biotin + 2 L-Methionine + 2 5'-Deoxyadenosine (R01078, EC 2.8.1.6). Catalysed by biotin synthase: Achl_0984.
- Biotin => Biotinyl-5'-AMP. ATP + Biotin <=> Diphosphate + Biotinyl-5'-AMP (R01074, EC 6.3.4.15). Catalysed by BirA family transcriptional regulator, biotin operon repressor / biotin---[acetyl-CoA-carboxylase] ligase: Achl_1327.
- Biotinyl-5'-AMP => Holo-[carboxylase]. Biotinyl-5'-AMP + Apo-[carboxylase] <=> AMP + Holo-[carboxylase] (R05145, EC 6.3.4.15). Catalysed by BirA family transcriptional regulator, biotin operon repressor / biotin---[acetyl-CoA-carboxylase] ligase: Achl_1327.
